Organism: Streptomyces venezuelae. Proteins placed by automatic annotation (unreviewed entries).

Sub-pathway: CO(2) and NH(3) from urea (urease route)
Step 1 of 1: urease (EC 3.5.1.5). Genes: ureC (DEJ47_01495, A0A5P2B4Q8), ureB (DEJ47_01500, A0A5P2BMK2), ureA (DEJ47_01505, A0A5P2CB63)
  urea + 2 H2O + H(+) = hydrogencarbonate + 2 NH4(+) [RHEA:20557]

Pathway: urea degradation (nitrogen metabolism) in Streptomyces venezuelae.
